Organism: Peribacillus simplex. Proteins placed by automatic annotation (unreviewed entries).

Sub-pathway: IMP from hypoxanthine
Step 1 of 1: hypoxanthine phosphoribosyltransferase (EC 2.4.2.8). Genes: AS888_10110 (A0A109MTF7)
  GMP + diphosphate = guanine + 5-phospho-alpha-D-ribose 1-diphosphate [RHEA:25424]
  IMP + diphosphate = hypoxanthine + 5-phospho-alpha-D-ribose 1-diphosphate [RHEA:17973]

Pathway: IMP biosynthesis via salvage pathway (purine metabolism) in Peribacillus simplex.
